Menaquinone biosynthesis in Muricoccus roseus

Class: Quinol/quinone metabolism. Proteins placed by automatic annotation (unreviewed entries).

Sub-pathway: menaquinol from 1,4-dihydroxy-2-naphthoate
Step 2 of 2: demethylmenaquinone methyltransferase (EC 2.1.1.163); 2-methoxy-6-polyprenyl-1,4-benzoquinol methylase (EC 2.1.1.201). Genes: ubiE (SAMN02745194_00549, A0A1M6C102)
  a 2-demethylmenaquinol + S-adenosyl-L-methionine = a menaquinol + S-adenosyl-L-homocysteine + H(+) [RHEA:42640]
  a 2-methoxy-6-(all-trans-polyprenyl)benzene-1,4-diol + S-adenosyl-L-methionine = a 5-methoxy-2-methyl-3-(all-trans-polyprenyl)benzene-1,4-diol + S-adenosyl-L-homocysteine + H(+) [RHEA:28286]
